One subsystem of EMBL GEMs Geobacillus thermoleovorans KCTC 3570, a genome-scale metabolic model of Geobacillus thermoleovorans KCTC 3570: 4 reactions and 4 genes.
The model file names no subsystems; reactions are grouped by the subsystem or pathway that their identifiers have in BiGG, VMH, KEGG or MetaCyc, so a group may be only a fragment of its pathway.

- DCMP + H+ + H2O <-> DUMP + Ammonium in the cytosol. DCMP deaminase (EC 3.5.4.12), encoded by GT3570_RS12205 [WP_020755680_1].
- Cytosine + Alpha-D-Ribose 1-phosphate -> Cytidine + Phosphate in the cytosol. Pyrimidine-nucleoside phosphorylase (cytosine) (EC 2.4.2.2), encoded by GT3570_RS11020 [WP_014196266_1].
- Cytidine + ITP -> CMP + H+ + IDP in the cytosol. ITP:cytidine 5'-phosphotransferase (EC 2.7.1.48), encoded by udk [WP_011232026_1].
- ITP + Uridine -> H+ + IDP + UMP in the cytosol. Uridine kinase (ITP:Uridine) (EC 2.7.1.48), encoded by GT3570_RS00915 [WP_011229690_1] or udk [WP_011232026_1].

Genes: GT3570_RS12205, udk, GT3570_RS11020, GT3570_RS00915

Subsystem: Pyrimidine metabolism